Organism: Alteromonas confluentis. Proteins placed by automatic annotation (unreviewed entries).

Sub-pathway: L-serine from 3-phospho-D-glycerate
Step 1 of 3: phosphoglycerate dehydrogenase (EC 1.1.1.95); 2-oxoglutarate reductase (EC 1.1.1.399). Genes: BFC18_09450 (A0A1E7ZCY1)
  (2R)-3-phosphoglycerate + NAD(+) = 3-phosphooxypyruvate + NADH + H(+) [RHEA:12641]
  (R)-2-hydroxyglutarate + NAD(+) = 2-oxoglutarate + NADH + H(+) [RHEA:49612]
Step 2 of 3: phosphoserine transaminase (EC 2.6.1.52). Genes: serC (BFC18_00995, A0A1E7Z593)
  O-phospho-L-serine + 2-oxoglutarate = 3-phosphooxypyruvate + L-glutamate [RHEA:14329]
  4-(phosphooxy)-L-threonine + 2-oxoglutarate = (R)-3-hydroxy-2-oxo-4-phosphooxybutanoate + L-glutamate [RHEA:16573]
Step 3 of 3: phosphoserine phosphatase (EC 3.1.3.3). Genes: BFC18_17645 (A0A1E7Z7U1)
  O-phospho-D-serine + H2O = D-serine + phosphate [RHEA:24873]
  O-phospho-L-serine + H2O = L-serine + phosphate [RHEA:21208]

Pathway: L-serine biosynthesis (amino-acid biosynthesis) in Alteromonas confluentis.
